A KEGG organism pathway
Organism: Neisseria brasiliensis (Prokaryotes > Bacteria > Betaproteobacteria > Neisseria)
Derived from the reference map by orthology, which does not show that the pathway is active here.

[Reaction sequence 1]
1) Phosphatidate => CDP-diacylglycerol. CTP + Phosphatidate <=> Diphosphate + CDP-diacylglycerol (R01799, EC 2.7.7.41). Catalysed by phosphatidate cytidylyltransferase: GJV52_04805.
2) CDP-diacylglycerol => Phosphatidylserine. CDP-diacylglycerol + L-Serine <=> CMP + Phosphatidylserine (R01800, EC 2.7.8.8). Catalysed by CDP-diacylglycerol---serine O-phosphatidyltransferase: pssA (GJV52_01345).
3) Phosphatidylserine => Phosphatidylethanolamine. Phosphatidylserine <=> Phosphatidylethanolamine + CO2 (R02055, EC 4.1.1.65). Catalysed by phosphatidylserine decarboxylase: GJV52_09705.

[Further reactions]
1,2-Diacyl-sn-glycerol => Phosphatidate. ATP + 1,2-Diacyl-sn-glycerol <=> ADP + Phosphatidate (R02240, EC 2.7.1.107). Catalysed by diacylglycerol kinase (ATP): GJV52_13020.
Phosphatidylcholine => 1-Acyl-sn-glycero-3-phosphocholine. Phosphatidylcholine + H2O <=> 1-Acyl-sn-glycero-3-phosphocholine + Fatty acid (R01315, EC 3.1.1.4). Catalysed by phospholipase A1/A2: GJV52_02635.
Phosphatidylcholine => 2-Acyl-sn-glycero-3-phosphocholine. Phosphatidylcholine + H2O <=> 2-Acyl-sn-glycero-3-phosphocholine + Fatty acid (R01316, EC 3.1.1.32). Catalysed by phospholipase A1/A2: GJV52_02635.
sn-Glycerol 3-phosphate <=> Glycerone phosphate. sn-Glycerol 3-phosphate + NAD+ <=> Glycerone phosphate + NADH + H+ (R00842, EC 1.1.1.94). Catalysed by glycerol-3-phosphate dehydrogenase (NAD(P)+): GJV52_03580.
1-Acyl-sn-glycerol 3-phosphate => Phosphatidate. Phosphatidate + CoA <=> 1-Acyl-sn-glycerol 3-phosphate + Acyl-CoA (R02241, EC 2.3.1.51). Catalysed by 1-acyl-sn-glycerol-3-phosphate acyltransferase: GJV52_03560, GJV52_11560.
sn-Glycerol 3-phosphate <=> Glycerone phosphate. sn-Glycerol 3-phosphate + NADP+ <=> Glycerone phosphate + NADPH + H+ (R00844, EC 1.1.1.94). Catalysed by glycerol-3-phosphate dehydrogenase (NAD(P)+): GJV52_03580.
sn-Glycerol 3-phosphate => 1-Acyl-sn-glycerol 3-phosphate. Acyl phosphate + sn-Glycerol 3-phosphate <=> 1-Acyl-sn-glycerol 3-phosphate + Orthophosphate (R12241, EC 2.3.1.275). Catalysed by acyl phosphate:glycerol-3-phosphate acyltransferase: plsY (GJV52_12000).
Phosphatidylserine => 2-Acyl-sn-glycero-3-phosphoserine. Phosphatidylserine + H2O <=> 2-Acyl-sn-glycero-3-phosphoserine + Fatty acid (R04034, EC 3.1.1.32). Catalysed by phospholipase A1/A2: GJV52_02635.
Phosphatidylethanolamine => 1-Acyl-sn-glycero-3-phosphoethanolamine. Phosphatidylethanolamine + H2O <=> 1-Acyl-sn-glycero-3-phosphoethanolamine + Fatty acid (R02053, EC 3.1.1.4). Catalysed by phospholipase A1/A2: GJV52_02635.
Phosphatidylethanolamine => 2-Acyl-sn-glycero-3-phosphoethanolamine. Phosphatidylethanolamine + H2O <=> 2-Acyl-sn-glycero-3-phosphoethanolamine + Fatty acid (R02054, EC 3.1.1.32). Catalysed by phospholipase A1/A2: GJV52_02635.
CDP-diacylglycerol => Phosphatidylglycerophosphate. CDP-diacylglycerol + sn-Glycerol 3-phosphate <=> CMP + Phosphatidylglycerophosphate (R01801, EC 2.7.8.5). Catalysed by CDP-diacylglycerol---glycerol-3-phosphate 3-phosphatidyltransferase: pgsA (GJV52_01250).
Phosphatidylglycerophosphate => Phosphatidylglycerol. Phosphatidylglycerophosphate + H2O <=> Phosphatidylglycerol + Orthophosphate (R02029, EC 3.1.3.27). Catalysed by phosphatidylglycerophosphatase A: GJV52_08475.
Phosphatidylglycerol => Cardiolipin. 2 Phosphatidylglycerol <=> Cardiolipin + Glycerol (R07390, EC 2.7.8.-). Catalysed by cardiolipin synthase A/B: cls (GJV52_03860), cls (GJV52_09945).
Phosphatidylglycerol => Cardiolipin. Phosphatidylglycerol + Phosphatidylethanolamine <=> Cardiolipin + Ethanolamine (R11062, EC 2.7.8.-). Catalysed by cardiolipin synthase C: GJV52_12160.

The pathway described above: Glycerophospholipid metabolism - Neisseria brasiliensis
KEGG pathway nbl00564
Class: Metabolism > Lipid metabolism

[Modules complete in this genome]
Phosphatidylethanolamine (PE) biosynthesis, PA => PS => PE (M00093)
